Pathway: Arginine and proline metabolism - Cobetia sp. AM6
KEGG pathway cobe00330
Organism: Cobetia sp. AM6 (Prokaryotes > Bacteria > other Gammaproteobacteria > Cobetia)
The steps and any description are KEGG's general ones. This genome's genes are matched to them by orthology.
Class: Metabolism > Amino acid metabolism

Arginine succinyltransferase pathway, arginine => glutamate (module M00879, complete in this genome):
1. L-Arginine => N2-Succinyl-L-arginine. Succinyl-CoA + L-Arginine <=> CoA + N2-Succinyl-L-arginine (R00832, EC 2.3.1.109). Catalysed by arginine N-succinyltransferase: astA (CLAM6_29120), CLAM6_29130.
2. N2-Succinyl-L-arginine => N2-Succinyl-L-ornithine. N2-Succinyl-L-arginine + 2 H2O <=> N2-Succinyl-L-ornithine + CO2 + 2 Ammonia (R04189, EC 3.5.3.23). Catalysed by succinylarginine dihydrolase: astB (CLAM6_29100).
3. N2-Succinyl-L-ornithine => N-Succinyl-L-glutamate 5-semialdehyde. N2-Succinyl-L-ornithine + 2-Oxoglutarate <=> N-Succinyl-L-glutamate 5-semialdehyde + L-Glutamate (R04217, EC 2.6.1.81). Catalysed by succinylornithine aminotransferase: aruC (CLAM6_29140).
4. N-Succinyl-L-glutamate 5-semialdehyde => N-Succinyl-L-glutamate. N-Succinyl-L-glutamate 5-semialdehyde + NAD+ + H2O <=> N-Succinyl-L-glutamate + NADH + H+ (R05049, EC 1.2.1.71). Catalysed by succinylglutamic semialdehyde dehydrogenase: astD (CLAM6_29110).
5. N-Succinyl-L-glutamate => L-Glutamate. N-Succinyl-L-glutamate + H2O <=> L-Glutamate + Succinate (R00411, EC 3.5.1.96). Catalysed by succinylglutamate desuccinylase: astE (CLAM6_28950).

Proline biosynthesis, glutamate => proline (module M00015, complete in this genome):
1. L-Glutamate => L-Glutamyl 5-phosphate. ATP + L-Glutamate <=> ADP + L-Glutamyl 5-phosphate (R00239, EC 2.7.2.11). Catalysed by glutamate 5-kinase: proB (CLAM6_32970).
2. L-Glutamyl 5-phosphate => L-Glutamate 5-semialdehyde. L-Glutamate 5-semialdehyde + Orthophosphate + NADP+ <=> L-Glutamyl 5-phosphate + NADPH + H+ (R03313, EC 1.2.1.41). Catalysed by glutamate-5-semialdehyde dehydrogenase: proA (CLAM6_08250).
3. L-Glutamate 5-semialdehyde <=> (S)-1-Pyrroline-5-carboxylate. L-Glutamate 5-semialdehyde <=> (S)-1-Pyrroline-5-carboxylate + H2O (R03314). Non-enzymatic.
4. (S)-1-Pyrroline-5-carboxylate <=> L-Proline. L-Proline + NADP+ <=> (S)-1-Pyrroline-5-carboxylate + NADPH + H+ (R01251, EC 1.5.1.2). Catalysed by pyrroline-5-carboxylate reductase: proC_1 (CLAM6_01970), proC_2 (CLAM6_07820).

Proline degradation, proline => glutamate (module M00970, complete in this genome):
1. L-Proline => (S)-1-Pyrroline-5-carboxylate. L-Proline + Quinone <=> (S)-1-Pyrroline-5-carboxylate + Hydroquinone (R01253, EC 1.5.5.2). Catalysed by RHH-type transcriptional regulator, proline utilization regulon repressor / proline dehydrogenase / delta 1-pyrroline-5-carboxylate dehydrogenase: CLAM6_11200.
2. (S)-1-Pyrroline-5-carboxylate <=> L-Glutamate 5-semialdehyde. L-Glutamate 5-semialdehyde <=> (S)-1-Pyrroline-5-carboxylate + H2O (R03314). Non-enzymatic.
3. L-Glutamate 5-semialdehyde => L-Glutamate. L-Glutamate 5-semialdehyde + NADP+ + H2O <=> L-Glutamate + NADPH + H+ (R13148, EC 1.2.1.88). Catalysed by RHH-type transcriptional regulator, proline utilization regulon repressor / proline dehydrogenase / delta 1-pyrroline-5-carboxylate dehydrogenase: CLAM6_11200.

Polyamine biosynthesis, arginine => agmatine => putrescine => spermidine (module M00133, partly present):
1. L-Arginine => Agmatine. L-Arginine <=> Agmatine + CO2 (R00566, EC 4.1.1.19). Catalysed by arginine decarboxylase: speA_1 (CLAM6_02300).
2. Agmatine => Putrescine. Reaction R01157. No gene is listed for this step.
3. New starting compound: S-Adenosyl-L-methionine => S-Adenosylmethioninamine. S-Adenosyl-L-methionine + H+ <=> S-Adenosylmethioninamine + CO2 (R00178, EC 4.1.1.50). Catalysed by S-adenosylmethionine decarboxylase: speD (CLAM6_30610).
4. S-Adenosylmethioninamine + Putrescine => Spermidine. S-Adenosylmethioninamine + Putrescine <=> 5'-Methylthioadenosine + Spermidine (R01920, EC 2.5.1.16). Catalysed by spermidine synthase: speE (CLAM6_00550).

GABA biosynthesis, prokaryotes, putrescine => GABA (module M00136, partly present):
1. Putrescine => gamma-L-Glutamylputrescine. Reaction R07414. No gene is listed for this step.
2. gamma-L-Glutamylputrescine => gamma-Glutamyl-gamma-aminobutyraldehyde. gamma-L-Glutamylputrescine + H2O + Oxygen <=> gamma-Glutamyl-gamma-aminobutyraldehyde + Ammonia + Hydrogen peroxide (R07415, EC 1.4.3.-). Catalysed by gamma-glutamylputrescine oxidase: CLAM6_06570, CLAM6_06640.
3. gamma-Glutamyl-gamma-aminobutyraldehyde => 4-(L-gamma-Glutamylamino)butanoate. gamma-Glutamyl-gamma-aminobutyraldehyde + NAD+ + H2O <=> 4-(L-gamma-Glutamylamino)butanoate + NADH + H+ (R07417, EC 1.2.1.99). Catalysed by 4-(gamma-glutamylamino)butanal dehydrogenase: CLAM6_18840. Alternatively: gamma-Glutamyl-gamma-aminobutyraldehyde + NADP+ + H2O <=> 4-(L-gamma-Glutamylamino)butanoate + NADPH + H+ (R07418, EC 1.2.1.99). Catalysed by 4-(gamma-glutamylamino)butanal dehydrogenase: CLAM6_18840.
4. 4-(L-gamma-Glutamylamino)butanoate => 4-Aminobutanoate. Reaction R07419. No gene is listed for this step.

GABA biosynthesis, eukaryotes, putrescine => GABA (module M00135, partly present):
1. Putrescine => N-Acetylputrescine. Reaction R01156. No gene is listed for this step.
2. N-Acetylputrescine => N4-Acetylaminobutanal. N-Acetylputrescine + H2O + Oxygen <=> N4-Acetylaminobutanal + Ammonia + Hydrogen peroxide (R04025, EC 1.4.3.4). Catalysed by monoamine oxidase: CLAM6_18600.
3. N4-Acetylaminobutanal => 4-Acetamidobutanoate. N4-Acetylaminobutanal + NAD+ + H2O <=> 4-Acetamidobutanoate + NADH + H+ (R05050, EC 1.2.1.3). Catalysed by aldehyde dehydrogenase (NAD+): CLAM6_20610.
4. 4-Acetamidobutanoate => 4-Aminobutanoate. Reaction R01987. No gene is listed for this step.

Further reactions:
(S)-1-Pyrroline-5-carboxylate <=> L-Proline. L-Proline + NAD+ <=> (S)-1-Pyrroline-5-carboxylate + NADH + H+ (R01248, EC 1.5.1.2). Catalysed by pyrroline-5-carboxylate reductase: proC_1, proC_2.
4-Guanidinobutanamide => 4-Guanidinobutanoate. 4-Guanidinobutanamide + H2O <=> 4-Guanidinobutanoate + Ammonia (R03180, EC 3.5.1.4). Catalysed by amidase: CLAM6_16220.
4-Guanidinobutanoate <=> 4-Aminobutanoate. 4-Guanidinobutanoate + H2O <=> 4-Aminobutanoate + Urea (R01990, EC 3.5.3.7). Catalysed by guanidinobutyrase: gbuA (CLAM6_18950).
L-Arginine => 5-Guanidino-2-oxopentanoate. L-Arginine + Pyruvate <=> 5-Guanidino-2-oxopentanoate + L-Alanine (R08197, EC 2.6.1.84). Catalysed by arginine:pyruvate transaminase: CLAM6_14980.
4-Guanidinobutanal => 4-Guanidinobutanoate. 4-Guanidinobutanal + NAD+ + H2O <=> 4-Guanidinobutanoate + NADH + H+ (R03177, EC 1.2.1.54). Catalysed by 4-guanidinobutyraldehyde dehydrogenase / NAD-dependent aldehyde dehydrogenase: CLAM6_06690, CLAM6_14210.
Agmatine => N-Carbamoylputrescine. Agmatine + H2O <=> N-Carbamoylputrescine + Ammonia (R01416, EC 3.5.3.12). Catalysed by agmatine deiminase: aguA_2 (CLAM6_14170).
N-Carbamoylputrescine => Putrescine. N-Carbamoylputrescine + H2O <=> Putrescine + CO2 + Ammonia (R01152, EC 3.5.1.53). Catalysed by N-carbamoylputrescine amidase: aguB (CLAM6_08690).
4-Aminobutyraldehyde => 4-Aminobutanoate. 4-Aminobutyraldehyde + NADP+ + H2O <=> 4-Aminobutanoate + NADPH + H+ (R01986, EC 1.2.1.3). Catalysed by aldehyde dehydrogenase (NAD+): CLAM6_20610.
4-Aminobutyraldehyde => 4-Aminobutanoate. 4-Aminobutyraldehyde + NAD+ + H2O <=> 4-Aminobutanoate + NADH + H+ (R02549, EC 1.2.1.3, 1.2.1.-). Catalysed by aldehyde dehydrogenase (NAD+): CLAM6_20610; 4-guanidinobutyraldehyde dehydrogenase / NAD-dependent aldehyde dehydrogenase: CLAM6_06690, CLAM6_14210.
Putrescine => 4-Aminobutyraldehyde. Putrescine + Pyruvate <=> 4-Aminobutyraldehyde + L-Alanine (R08714, EC 2.6.1.113). Catalysed by putrescine---pyruvate transaminase: CLAM6_06680.
Creatinine => N-Methylhydantoin. Creatinine + H2O <=> N-Methylhydantoin + Ammonia (R02922, EC 3.5.4.21). Catalysed by cytosine/creatinine deaminase: cdd (CLAM6_09710).
L-Glutamate 5-semialdehyde => L-Glutamate. L-Glutamate 5-semialdehyde + NAD+ + H2O <=> L-Glutamate + NADH + H+ (R00245, EC 1.2.1.88). Catalysed by RHH-type transcriptional regulator, proline utilization regulon repressor / proline dehydrogenase / delta 1-pyrroline-5-carboxylate dehydrogenase: CLAM6_11200.
(S)-1-Pyrroline-5-carboxylate => L-Glutamate. (S)-1-Pyrroline-5-carboxylate + NAD+ + 2 H2O <=> L-Glutamate + NADH + H+ (R00707, EC 1.2.1.88). Catalysed by RHH-type transcriptional regulator, proline utilization regulon repressor / proline dehydrogenase / delta 1-pyrroline-5-carboxylate dehydrogenase: CLAM6_11200.
L-1-Pyrroline-3-hydroxy-5-carboxylate => Hydroxyproline. Hydroxyproline + NAD+ <=> L-1-Pyrroline-3-hydroxy-5-carboxylate + NADH + H+ (R03291, EC 1.5.1.2). Catalysed by pyrroline-5-carboxylate reductase: proC_1, proC_2.
L-1-Pyrroline-3-hydroxy-5-carboxylate => Hydroxyproline. Hydroxyproline + NADP+ <=> L-1-Pyrroline-3-hydroxy-5-carboxylate + NADPH + H+ (R03293, EC 1.5.1.2). Catalysed by pyrroline-5-carboxylate reductase: proC_1, proC_2.
L-4-Hydroxyglutamate semialdehyde => L-erythro-4-Hydroxyglutamate. L-erythro-4-Hydroxyglutamate + NADH + H+ <=> L-4-Hydroxyglutamate semialdehyde + NAD+ + H2O (R05051, EC 1.2.1.88). Catalysed by RHH-type transcriptional regulator, proline utilization regulon repressor / proline dehydrogenase / delta 1-pyrroline-5-carboxylate dehydrogenase: CLAM6_11200.
L-erythro-4-Hydroxyglutamate => (4R)-4-Hydroxy-2-oxoglutarate. L-erythro-4-Hydroxyglutamate + 2-Oxoglutarate <=> (4R)-4-Hydroxy-2-oxoglutarate + L-Glutamate (R05052, EC 2.6.1.1). Catalysed by aspartate aminotransferase: phhC (CLAM6_24760).
L-1-Pyrroline-3-hydroxy-5-carboxylate => L-erythro-4-Hydroxyglutamate. L-1-Pyrroline-3-hydroxy-5-carboxylate + NAD+ + 2 H2O <=> L-erythro-4-Hydroxyglutamate + NADH + H+ (R04444, EC 1.2.1.88). Catalysed by RHH-type transcriptional regulator, proline utilization regulon repressor / proline dehydrogenase / delta 1-pyrroline-5-carboxylate dehydrogenase: CLAM6_11200.
L-1-Pyrroline-3-hydroxy-5-carboxylate => L-erythro-4-Hydroxyglutamate. L-1-Pyrroline-3-hydroxy-5-carboxylate + NADP+ + 2 H2O <=> L-erythro-4-Hydroxyglutamate + NADPH + H+ (R04445, EC 1.2.1.88). Catalysed by RHH-type transcriptional regulator, proline utilization regulon repressor / proline dehydrogenase / delta 1-pyrroline-5-carboxylate dehydrogenase: CLAM6_11200.

Modules complete in this genome:
Proline biosynthesis, glutamate => proline (M00015)
Arginine succinyltransferase pathway, arginine => glutamate (M00879)
Proline degradation, proline => glutamate (M00970)
